Organism: Homo sapiens

Predicted complexes listed under this subunit:
[this subunit], GPALPP1 [hu.MAP3]
CLK3, [this subunit], YTHDC1 [hu.MAP3]
[this subunit], PABPN1, SRSF12 [hu.MAP]

Subunit: ZC3H14